Purine salvage in Dissulfurispira thermophila T55J

Genome GCF_014701235.1 (Other_Bacteria); 3 of 5 orthologous groups present.

- XapA, Purine nucleoside phosphorylase (COG0005; EC 2.4.2.1): JTV28_RS02780 (WP_203473104.1, 258 aa), JTV28_RS03820 (WP_203473290.1, 261 aa)
  (1) a purine D-ribonucleoside + phosphate = a purine nucleobase + alpha-D-ribose 1-phosphate. (2) a purine 2'-deoxy-D-ribonucleoside + phosphate = a purine nucleobase + 2-deoxy-alpha-D-ribose 1-phosphate
- Apt, Adenine/guanine phosphoribosyltransferases (COG0503; EC 2.4.2.7): JTV28_RS02775 (WP_203473103.1, 177 aa)
  AMP + diphosphate = 5-phospho-alpha-D-ribose 1-diphosphate + adenine
- HptA, Hypoxanthine-guanine phosphoribosyltransferase (COG0634; EC 2.4.2.8): JTV28_RS07285 (WP_203471705.1, 173 aa)
  IMP + diphosphate = hypoxanthine + 5-phospho-alpha-D-ribose 1-diphosphate
Not found in this genome: DeoD (COG0813), Hpt1 (COG2236)
